IL13RA1
Organism: Macaca mulatta

Ligands in cell-cell communication lists:
1. IL13 (Interleukin-13): listed by ConnectomeDB2025; inferred from the human pair; PMID 11278629
2. IL4 (Interleukin-4): listed by ConnectomeDB2025; inferred from the human pair; PMID 23103943